A KEGG organism pathway
Organism: Staphylococcus roterodami (Prokaryotes > Bacteria > Bacilli > Staphylococcus)
Derived from the reference map by orthology, which does not show that the pathway is active here.

Reaction sequence 1:
(1) L-Ornithine <=> L-Glutamate 5-semialdehyde. L-Ornithine + 2-Oxoglutarate <=> L-Glutamate 5-semialdehyde + L-Glutamate (R00667, EC 2.6.1.13). Catalysed by ornithine--oxo-acid transaminase: rocD (ML435_00750), ML435_04300.
(2) L-Glutamate 5-semialdehyde <=> (S)-1-Pyrroline-5-carboxylate. L-Glutamate 5-semialdehyde <=> (S)-1-Pyrroline-5-carboxylate + H2O (R03314). Non-enzymatic.
(3) (S)-1-Pyrroline-5-carboxylate <=> L-Proline. L-Proline + NAD+ <=> (S)-1-Pyrroline-5-carboxylate + NADH + H+ (R01248, EC 1.5.1.2). Catalysed by pyrroline-5-carboxylate reductase: proC (ML435_07005). Alternatively: L-Proline + NADP+ <=> (S)-1-Pyrroline-5-carboxylate + NADPH + H+ (R01251, EC 1.5.1.2). Catalysed by pyrroline-5-carboxylate reductase: proC.
(4) L-Proline => (S)-1-Pyrroline-5-carboxylate. L-Proline + Quinone <=> (S)-1-Pyrroline-5-carboxylate + Hydroquinone (R01253, EC 1.5.5.2). Catalysed by proline dehydrogenase: ML435_08305.

Further reactions:
  N4-Acetylaminobutanal => 4-Acetamidobutanoate. N4-Acetylaminobutanal + NAD+ + H2O <=> 4-Acetamidobutanoate + NADH + H+ (R05050, EC 1.2.1.3). Catalysed by aldehyde dehydrogenase (NAD+): ML435_00665, ML435_10130.
  L-Glutamate 5-semialdehyde => L-Glutamate. L-Glutamate 5-semialdehyde + NADP+ + H2O <=> L-Glutamate + NADPH + H+ (R13148, EC 1.2.1.88). Catalysed by 1-pyrroline-5-carboxylate dehydrogenase: pruA (ML435_12280).
  L-Arginine => L-Ornithine. L-Arginine + H2O <=> L-Ornithine + Urea (R00551, EC 3.5.3.1). Catalysed by arginase: rocF (ML435_10330).
  N(omega)-Hydroxyarginine => Nitric oxide. 2 N(omega)-Hydroxyarginine + Reduced flavodoxin + 2 Oxygen <=> 2 L-Citrulline + 2 Nitric oxide + Oxidized flavodoxin + 2 H2O (R11713, EC 1.14.14.47). Catalysed by nitric-oxide synthase, bacterial: ML435_09485.
  L-Arginine => N(omega)-Hydroxyarginine. 2 L-Arginine + 2 Reduced flavodoxin + 2 Oxygen <=> 2 N(omega)-Hydroxyarginine + 2 Oxidized flavodoxin + 2 H2O (R11712, EC 1.14.14.47). Catalysed by nitric-oxide synthase, bacterial: ML435_09485.
  4-Aminobutyraldehyde => 4-Aminobutanoate. 4-Aminobutyraldehyde + NADP+ + H2O <=> 4-Aminobutanoate + NADPH + H+ (R01986, EC 1.2.1.3). Catalysed by aldehyde dehydrogenase (NAD+): ML435_00665, ML435_10130.
  4-Aminobutyraldehyde => 4-Aminobutanoate. 4-Aminobutyraldehyde + NAD+ + H2O <=> 4-Aminobutanoate + NADH + H+ (R02549, EC 1.2.1.3). Catalysed by aldehyde dehydrogenase (NAD+): ML435_00665, ML435_10130.
  L-Glutamate 5-semialdehyde => L-Glutamate. L-Glutamate 5-semialdehyde + NAD+ + H2O <=> L-Glutamate + NADH + H+ (R00245, EC 1.2.1.88). Catalysed by 1-pyrroline-5-carboxylate dehydrogenase: pruA.
  (S)-1-Pyrroline-5-carboxylate => L-Glutamate. (S)-1-Pyrroline-5-carboxylate + NAD+ + 2 H2O <=> L-Glutamate + NADH + H+ (R00707, EC 1.2.1.88). Catalysed by 1-pyrroline-5-carboxylate dehydrogenase: pruA.
  L-1-Pyrroline-3-hydroxy-5-carboxylate => Hydroxyproline. Hydroxyproline + NAD+ <=> L-1-Pyrroline-3-hydroxy-5-carboxylate + NADH + H+ (R03291, EC 1.5.1.2). Catalysed by pyrroline-5-carboxylate reductase: proC.
  L-1-Pyrroline-3-hydroxy-5-carboxylate => Hydroxyproline. Hydroxyproline + NADP+ <=> L-1-Pyrroline-3-hydroxy-5-carboxylate + NADPH + H+ (R03293, EC 1.5.1.2). Catalysed by pyrroline-5-carboxylate reductase: proC.
  L-4-Hydroxyglutamate semialdehyde => L-erythro-4-Hydroxyglutamate. L-erythro-4-Hydroxyglutamate + NADH + H+ <=> L-4-Hydroxyglutamate semialdehyde + NAD+ + H2O (R05051, EC 1.2.1.88). Catalysed by 1-pyrroline-5-carboxylate dehydrogenase: pruA.
  L-erythro-4-Hydroxyglutamate => (4R)-4-Hydroxy-2-oxoglutarate. D-Aspartate + (4R)-4-Hydroxy-2-oxoglutarate <=> Oxaloacetate + L-erythro-4-Hydroxyglutamate (R05053, EC 2.6.1.21). Catalysed by D-alanine transaminase: dat (ML435_08215).
  L-1-Pyrroline-3-hydroxy-5-carboxylate => L-erythro-4-Hydroxyglutamate. L-1-Pyrroline-3-hydroxy-5-carboxylate + NAD+ + 2 H2O <=> L-erythro-4-Hydroxyglutamate + NADH + H+ (R04444, EC 1.2.1.88). Catalysed by 1-pyrroline-5-carboxylate dehydrogenase: pruA.
  L-1-Pyrroline-3-hydroxy-5-carboxylate => L-erythro-4-Hydroxyglutamate. L-1-Pyrroline-3-hydroxy-5-carboxylate + NADP+ + 2 H2O <=> L-erythro-4-Hydroxyglutamate + NADPH + H+ (R04445, EC 1.2.1.88). Catalysed by 1-pyrroline-5-carboxylate dehydrogenase: pruA.

Name of this pathway: Arginine and proline metabolism - Staphylococcus roterodami
KEGG pathway srot00330
Class: Metabolism > Amino acid metabolism

Modules complete in this genome:
  Proline degradation, proline => glutamate (M00970)
  Proline metabolism (M00972)
